A KEGG organism pathway
Organism: Ceratosolen solmsi marchali (fig wasp) (Eukaryotes > Animals > Insects > Hymenoptera)
Projected from a reference pathway through KEGG orthologs, so not all of it need apply to this organism.

[Interactions and regulation (reference wiring, genes placed by orthology)]
* PAN2 binds PAN3.
* pAbp binds 105362549 [TOB]/105366168 [TOB]/105361380 [TOB].
* pAbp activates PAN3 by binding.
* pAbp activates Pop2.

[Genes]
* Dcps (105364356): m7GpppX diphosphatase [K12584; EC 3.6.1.59]
* Csl4 (105368806): exosome complex component CSL4 [K07573]
* 105359123: exosome complex component RRP4 [K03679]
* Rrp40 (105364352): exosome complex component RRP40 [K03681]
* 105365082: exosome complex component RRP43-like isoform X1 [K12586]
* 105363254: exosome complex component MTR3-like [K12587]
* Rrp42 (105360888): exosome complex component RRP42 isoform X1 [K12589]
* Ski6 (105363776): exosome complex component RRP41 [K11600]
* Rrp46 (105360958): exosome complex component RRP46 [K12590]
* Rrp45 (105365429): exosome complex component rrp45 [K03678]
* Rrp6 (105360026): exosome component 10 [K12591; EC 3.1.13.-]
* 105367554: nuclear nucleic acid-binding protein C1D-like [K12592]
* Mpp6 (105368755): M-phase phosphoprotein 6 [K12593]
* 105360224: non-canonical poly(A) RNA polymerase PAPD5-like [K03514; EC 2.7.7.19]
* Mtr4 (105366740): LOW QUALITY PROTEIN: superkiller viralicidic activity 2-like 2 [K12598; EC 5.6.2.6]
* tst (105364656): helicase SKI2W [K12599; EC 5.6.2.6]
* 105360467: tetratricopeptide repeat protein 37 [K12600]
* 105364471: WD repeat-containing protein 61 [K12602]
* twin (105360738): CCR4-NOT transcription complex subunit 6-like isoform X1 [K12603; EC 3.1.13.4]
* Not1 (105359581): CCR4-NOT transcription complex subunit 1 [K12604]
* Rga (105360472): regulator of gene activity [K12605]
* Not3 (105359921): CCR4-NOT transcription complex subunit 3 [K12580]
* Cnot4 (105361808): alpha-protein kinase 1 [K10643; EC 2.3.2.27]
* Pop2 (105365078): CCR4-NOT transcription complex subunit 7 isoform X1 [K12581]
* Rcd-1 (105365328): cell differentiation protein RCD1 homolog [K12606]
* Not10 (105359417): CCR4-NOT transcription complex subunit 10-B [K12607]
* 105366238: ATP-dependent RNA helicase DHX36 [K14442; EC 5.6.2.6]
* 105362171: poly(A)-specific ribonuclease PARN-like [K01148; EC 3.1.13.4]
* 105362549: protein BTG3-like [K14443]
* 105366168: protein Tob1-like isoform X1 [K14443]
* 105361380: protein BTG2-like [K14443]
* pAbp (105367871): polyadenylate-binding protein 4-like [K13126]
* PAN2 (105362523): PAB-dependent poly(A)-specific ribonuclease subunit PAN2 [K12571; EC 3.1.13.4]
* PAN3 (105365128): LOW QUALITY PROTEIN: PAB-dependent poly(A)-specific ribonuclease subunit PAN3 [K12572]
* DCP1 (105363434): mRNA-decapping enzyme 1A [K12611; EC 3.-.-.-]
* DCP2 (105363177): m7GpppN-mRNA hydrolase [K12613; EC 3.6.1.62]
* me31B (105364750): putative ATP-dependent RNA helicase me31b [K12614; EC 5.6.2.7]
* Edc3 (105359205): enhancer of mRNA-decapping protein 3 isoform X1 [K12615]
* Ge-1 (105360077): enhancer of mRNA-decapping protein 4 [K12616]
* Patr-1 (105363073): protein PAT1 homolog 1 [K12617]
* pcm (105365383): 5'-3' exoribonuclease 1 [K12618; EC 3.1.13.-]
* LSm1 (105359574): U6 snRNA-associated Sm-like protein LSm1 [K12620]
* 105367514: U6 snRNA-associated Sm-like protein LSm2 [K12621]
* LSm3 (105368560): U6 snRNA-associated Sm-like protein LSm3 [K12622]
* 105365780: U6 snRNA-associated Sm-like protein LSm4 isoform X1 [K12623]
* 105360592: U6 snRNA-associated Sm-like protein LSm5 [K12624]
* 105363914: U6 snRNA-associated Sm-like protein LSm6 isoform X1 [K12625]
* 105361639: U6 snRNA-associated Sm-like protein LSm7 [K12626]
* LSm7 (105361914): LOW QUALITY PROTEIN: U6 snRNA-associated Sm-like protein LSm7 [K12626]
* 105361372: U6 snRNA-associated Sm-like protein LSm8 [K12627]
* Eno (105365546): enolase [K01689; EC 4.2.1.11]
* 105360320: alpha-enolase-like [K01689; EC 4.2.1.11]
* 105367008: enolase-like [K01689; EC 4.2.1.11]
* PNPase (105361080): polyribonucleotide nucleotidyltransferase 1, mitochondrial [K00962; EC 2.7.7.8]
* Pfk (105363131): ATP-dependent 6-phosphofructokinase isoform X1 [K00850; EC 2.7.1.11]
* Hsc70-5 (105359801): heat shock 70 kDa protein cognate 5 [K04043]
* 105365884: 60 kDa heat shock protein, mitochondrial [K04077; EC 5.6.1.7]

This pathway is RNA degradation - Ceratosolen solmsi marchali (fig wasp).
KEGG pathway csol03018
Class: Genetic Information Processing > Folding, sorting and degradation

The correct processing, quality control and turnover of cellular RNA molecules are critical to many aspects in the expression of genetic information. In eukaryotes, two major pathways of mRNA decay exist and both pathways are initiated by poly(A) shortening of the mRNA. In the 5' to 3' pathway, this is followed by decapping which then permits the 5' to 3' exonucleolytic degradation of transcripts. In the 3' to 5' pathway, the exosome, a large multisubunit complex, plays a key role. The exosome exists in archaeal cells, too. In bacteria, endoribonuclease E, a key enzyme involved in RNA decay and processing, organizes a protein complex called degradosome. RNase E or R interacts with the phosphate-dependent exoribonuclease polynucleotide phosphorylase, DEAD-box helicases, and additional factors in the RNA-degrading complex.
